EMBL GEMs Angelakisella massiliensis Marseille P3217: Pyruvate metabolism
Organism: Angelakisella massiliensis Marseille P3217
10 reactions and 12 genes.
The model file names no subsystems; reactions are grouped by the subsystem or pathway that their identifiers have in BiGG, VMH, KEGG or MetaCyc, so a group may be only a fragment of its pathway.

reaction | equation | compartment | EC | gene rule | PMID
Acetate kinase | Acetate + ATP ⇌ Acetyl phosphate + ADP | cytosol | 2.7.2.15 | WP_071430123.1 | -
Aldose reductase (acetol) | Acetol + H+ + NADPH → (S)-Propane-1,2-diol + NADP+ | cytosol | - | WP_071434605.1 | -
Lactate racemase | L-Lactate ⇌ D-Lactate | cytosol | 5.1.2.1 | WP_071430204.1 | -
D-lactate dehydrogenase | D-Lactate + NAD+ ⇌ H+ + NADH + Pyruvate | cytosol | 1.1.1.28 | WP_002382874.1 | -
Pyruvate formate lyase | CoA + Pyruvate → Acetyl-CoA + Formate | cytosol | 2.3.1.54 | WP_071432554.1 or (WP_071432554.1 and WP_071432556.1) | -
Acetaldehyde dehydrogenase (acetylating) | Acetaldehyde + CoA + NAD+ ⇌ Acetyl-CoA + H+ + NADH | cytosol | 1.2.1.10 | WP_071432008.1 or WP_071434076.1 or (WP_071429323.1 and WP_071430127.1) | -
D-Lactaldehyde NAD+ oxidoreductase (glutathione-formylating) | Reduced glutathione + D-Lactaldehyde + NAD+ ⇌ H+ + (R)-S-Lactoylglutathione + NADH | cytosol | - | - | -
Oxaloacetate decarboxylase | H+ + Oxaloacetate → CO2 + Pyruvate | cytosol | 4.1.1.3 | WP_071431752.1 | -
Alcohol dehydrogenase  reverse rxn  acetaldehyde   ethanol | Acetaldehyde + H+ + NADH → Ethanol + NAD+ | cytosol | 1.1.1.71 | WP_071434605.1 | -
Alcohol dehydrogenase (ethanol) | Ethanol + NAD+ ⇌ Acetaldehyde + H+ + NADH | cytosol | 1.1.1.71 | WP_071433257.1 or WP_071434605.1 | -

Genes: WP_071432008.1, WP_071434076.1, WP_071429323.1, WP_071430127.1, WP_071430123.1, WP_071434605.1, WP_071433257.1, WP_071430204.1, WP_002382874.1, WP_071431752.1, WP_071432554.1, WP_071432556.1